# Bacterial secretion system - Hymenobacter swuensis
KEGG pathway hsw03070
Organism: Hymenobacter swuensis (Prokaryotes > Bacteria > Bacteroidota > Hymenobacter)
Derived from the reference map by orthology, which does not show that the pathway is active here.
Class: Environmental Information Processing > Membrane transport

Gram-negative bacteria secrete a wide range of proteins whose functions include biogenesis of organelles, such as pilli and flagella, nutrient acquisition, virulence, and efflux of drugs and other toxins. Six distinct secretion systems have been shown to mediate protein export through the inner and outer membranes of Gram-negative bacteria. These pathways are highly conserved throughout the Gram-negative bacterial species. In Gram-positive bacteria, secreted proteins are commonly translocated across the single membrane by the Sec pathway or the two-arginine (Tat) pathway.

## Genes
Hsw_2271: hypothetical protein [K12340]
Hsw_0177: hypothetical protein [K12340]
Hsw_0305: hypothetical protein [K12340]
Hsw_0688: hypothetical protein [K12340]
Hsw_3451: hypothetical protein [K12257]
Hsw_3620: hypothetical protein [K03073]
Hsw_2407: hypothetical protein [K03075]
Hsw_3586: preprotein translocase subunit SecY [K03076]
Hsw_4118: hypothetical protein [K03210]
Hsw_1043: hypothetical protein [K03217]
Hsw_3549: hypothetical protein [K03070; EC 7.4.2.8]
Hsw_3984: signal recognition particle-docking protein FtsY [K03110]
Hsw_1664: signal recognition particle [K03106; EC 3.6.5.4]
Hsw_3736: Twin-arginine translocation protein TatA [K03116]
Hsw_3737: hypothetical protein [K03116]
Hsw_4186: Twin-arginine translocation protein TatC [K03118]
